A KEGG organism pathway
Organism: Haloprofundus sp. MHR1 (Prokaryotes > Archaea > Methanobacteriota > Haloprofundus)
Derived from the reference map by orthology, which does not show that the pathway is active here.

## Reactions
  UDP-glucose <=> UDP-glucuronate. UDP-glucose + H2O + 2 NAD+ <=> UDP-glucuronate + 2 NADH + 2 H+ (R00286, EC 1.1.1.22). Catalysed by UDPglucose 6-dehydrogenase: FCF25_02055, FCF25_09875.
  Xylitol <=> D-Xylulose. Xylitol + NAD+ <=> D-Xylulose + NADH + H+ (R01896, EC 1.1.1.14). Catalysed by L-iditol 2-dehydrogenase: FCF25_12565.
  D-Xylose => D-Xylono-1,4-lactone. D-Xylose + NADP+ <=> D-Xylono-1,4-lactone + NADPH + H+ (R12643, EC 1.1.1.424). Catalysed by D-xylose 1-dehydrogenase (NADP+, D-xylono-1,4-lactone-forming): FCF25_13805.
  4-Deoxy-L-threo-hex-4-enopyranuronate <=> 5-Dehydro-4-deoxy-D-glucuronate (R13196, EC 4.2.99.25). Catalysed by unsaturated pyranuronate lyase: FCF25_02785.

Name of this pathway: Pentose and glucuronate interconversions - Haloprofundus sp. MHR1
KEGG pathway halm00040
Class: Metabolism > Carbohydrate metabolism
